Organism: Danio rerio

Inferred computationally, by protein orthology, from the curated human pathway; names of forms and residue numbers follow that pathway's proteins.

Steps in order:

Reaction 1: Arginine<=>Agmatine+CO2
Inputs: L-Arg + H+
Outputs: AGM + CO2
Compartment: cytosol
Catalyst: odc1, arginine decarboxylase activity (EC 4.1.1.19)
Where:
  L-Arg = L-argininium(1+)
  AGM = agmatinium(2+)
References, PMID: 14738999
Leads to: step 2

Reaction 2: agmatine + H2O => urea + putrescine
Inputs: AGM + H2O
Outputs: Putrescine + Urea
Compartment: cytosol
Catalyst: agmat [mitochondrion], agmatinase activity (EC 3.5.3.11)
Where:
  Putrescine = 1,4-butanediammonium
References, PMID: 11914032, 11804860, 15028567
Leads on, in another pathway, to: Putrescine + dc-Adenosyl methionine => Spermidine + 5'-methylthioadenosine

Genes (2): agmat, odc1

Pathway: Agmatine biosynthesis
Reactome R-DRE-351143; GO: agmatine biosynthetic process (GO:0097055)

Parent pathway: Metabolism of polyamines

References, PMID: 15784477, 17025265, 15028567, 15028568